# RNA processing > RNA modification > tRNA methylation > TRM8-TRM82 tRNA guanosine-methyltransferase complex > component TRM82

Organism: Phyllostachys edulis
Source: MapMan bin assignment (PLAZA 5.0)

Genes assigned to this bin (1):
- PH02Gene30892

Identifier: 16.5.7.3.2
Parent bin: RNA processing > RNA modification > tRNA methylation > TRM8-TRM82 tRNA guanosine-methyltransferase complex
